Protein modification > lipidation > glycophosphatidylinositol (GPI) anchor addition > GPI pre-assembly > mannosyltransferase-II (PIG-V)
Cucumis sativus, MapMan bin assignment (MapMan store resource 536)

Identifier: 18.3.4.1.4
Parent bin: Protein modification > lipidation > glycophosphatidylinositol (GPI) anchor addition > GPI pre-assembly

Genes assigned to this bin (1):
- csav3_1g042220
